MapMan bin: Carbohydrate metabolism > sucrose metabolism > translocation > sucrose transporter
Species: Aegilops tauschii
Database: MapMan bin assignment (PLAZA 5.0)
Identifier: 3.1.3.1
Parent bin: Carbohydrate metabolism > sucrose metabolism > translocation

Genes assigned to this bin (1):
- AET6Gv20990400
